MapMan bin: Plant reproduction > flowering > floral meristem identity control > regulatory protein (LMI1)
Species: Cucumis sativus
Database: MapMan bin assignment (MapMan store resource 536)
Identifier: 28.1.4.7
Parent bin: Plant reproduction > flowering > floral meristem identity control

Genes assigned to this bin (2):
- csav3_3g036660
- csav3_6g040320
